A KEGG organism pathway
Organism: Dromaius novaehollandiae (emu) (Eukaryotes > Animals > Birds > Palaeognathae)
The steps and any description are KEGG's general ones. This genome's genes are matched to them by orthology.

Reaction sequence 1 (genes listed for only part of it):
1) Dolichyl phosphate D-mannose + [Protein]-L-serine => (Man)1 (Ser/Thr)1. Dolichyl phosphate D-mannose + [Protein]-L-serine <=> Dolichyl phosphate + G13027 (R07620, EC 2.4.1.109). Catalysed by dolichyl-phosphate-mannose-protein mannosyltransferase: POMT1 (112984148), POMT2 (112995429).
2) (Man)1 (Ser/Thr)1 => (GlcNAc)1 (Man)1 (Ser/Thr)1. UDP-N-acetyl-D-glucosamine + G13027 <=> UDP + G13087 (R11407, EC 2.4.1.312). Catalysed by protein O-mannose beta-1,4-N-acetylglucosaminyltransferase: POMGNT2 (112982406).
3) (GlcNAc)1 (Man)1 (Ser/Thr)1 => O-mannose core M3. G13087 + UDP-N-acetyl-D-galactosamine <=> O-mannose core M3 + UDP (R12292, EC 2.4.1.313). Catalysed by beta-1,3-N-acetylgalactosaminyltransferase 2: B3GALNT2 (112989001).
4) O-mannose core M3 => Phospho-core M3. O-mannose core M3 + ATP <=> Phospho-core M3 + ADP (R12293, EC 2.7.1.183). Catalysed by glycoprotein-mannosyl O6-kinase: POMK (112993247).
5) New starting compound: CTP + D-Ribitol 5-phosphate => CDP-ribitol. CTP + D-Ribitol 5-phosphate <=> Diphosphate + CDP-ribitol (R02921, EC 2.7.7.40). Catalysed by D-ribitol-5-phosphate cytidylyltransferase: CRPPA (112986040).
6) CDP-ribitol + Phospho-core M3 => (GalNAc)1 (GlcNAc)1 (Man)1 (Rib-ol)1 (P)2 (Ser/Thr)1. Phospho-core M3 + CDP-ribitol <=> G13093 + CMP (R12294, EC 2.7.8.-). Catalysed by fukutin: FKTN (112982154).
7) (GalNAc)1 (GlcNAc)1 (Man)1 (Rib-ol)1 (P)2 (Ser/Thr)1 => (GalNAc)1 (GlcNAc)1 (Man)1 (Rib-ol)2 (P)3 (Ser/Thr)1. Reaction R12295. No gene is listed for this step.
8) (GalNAc)1 (GlcNAc)1 (Man)1 (Rib-ol)2 (P)3 (Ser/Thr)1 => (GalNAc)1 (GlcNAc)1 (Man)1 (Rib-ol)2 (Xyl)1 (P)3 (Ser/Thr)1. UDP-D-xylose + G13094 <=> UDP + G13095 (R12244, EC 2.4.2.61). Catalysed by alpha-dystroglycan beta1,4-xylosyltransferase: RXYLT1 (112978733).
9) (GalNAc)1 (GlcNAc)1 (Man)1 (Rib-ol)2 (Xyl)1 (P)3 (Ser/Thr)1 => (GalNAc)1 (GlcA)1 (GlcNAc)1 (Man)1 (Rib-ol)2 (Xyl)1 (P)3 (Ser/Thr)1. Reaction R12296. No gene is listed for this step.
10) (GalNAc)1 (GlcA)1 (GlcNAc)1 (Man)1 (Rib-ol)2 (Xyl)1 (P)3 (Ser/Thr)1 => (GalNAc)1 (GlcA)1 (GlcNAc)1 (Man)1 (Rib-ol)2 (Xyl)2 (P)3 (Ser/Thr)1. G13096 + UDP-D-xylose <=> G13097 + UDP (R12297, EC 2.4.2.-). Catalysed by glycosyltransferase-like protein LARGE: LARGE2 (112987571), LARGE1 (112993927).
11) (GalNAc)1 (GlcA)1 (GlcNAc)1 (Man)1 (Rib-ol)2 (Xyl)2 (P)3 (Ser/Thr)1 => (GalNAc)1 (GlcA)2 (GlcNAc)1 (Man)1 (Rib-ol)2 (Xyl)2 (P)3 (Ser/Thr)1. G13097 + UDP-D-glucuronate <=> G13098 + UDP (R12298, EC 2.4.1.-). Catalysed by glycosyltransferase-like protein LARGE: LARGE2, LARGE1.

Further reactions:
* (Man)1 (Ser/Thr)1 => (GlcNAc)1 (Man)1 (Ser/Thr)1. UDP-N-acetyl-D-glucosamine + G13027 <=> UDP + G13026 (R07619, EC 2.4.1.-). Catalysed by beta-1,2-N-acetylglucosaminyltransferase: POMGNT1 (112985658).
* (GlcNAc)1 (Man)1 (Ser/Thr)1 => (GlcNAc)2 (Man)1 (Ser/Thr)1. UDP-N-acetyl-D-glucosamine + G13026 <=> UDP + G13028 (R07621, EC 2.4.1.-). Catalysed by mannosyl alpha-1,6-glycoprotein beta-1,6-N-acetyl-glucosaminyltransferase, isozyme B: MGAT5B (112985349).

Other genes on the map:
* B3GAT1 (112982679): galactosylgalactosylxylosylprotein 3-beta-glucuronosyltransferase 1 isoform X1 [K00735; EC 2.4.1.135]
* 112989415: galactosylgalactosylxylosylprotein 3-beta-glucuronosyltransferase 1-like [K00735; EC 2.4.1.135]
* ST3GAL3 (112981255): CMP-N-acetylneuraminate-beta-1,4-galactoside alpha-2,3-sialyltransferase isoform X1 [K00781; EC 2.4.3.6]
* FUT9 (112996569): alpha-(1,3)-fucosyltransferase 9 [K03663; EC 2.4.1.152]
* FUT4 (112988568): galactoside alpha-1,3-fucosyltransferase 4 [K07632; EC 2.4.1.-]
* B4GALT1 (112989803): beta-1,4-galactosyltransferase 1 [K07966; EC 2.4.1.22, 2.4.1.90, 2.4.1.38, 2.4.1.-]
* B4GALT2 (112981279): beta-1,4-galactosyltransferase 2 [K07967; EC 2.4.1.22, 2.4.1.90, 2.4.1.38, 2.4.1.-]
* 112989410: beta-1,4-galactosyltransferase 3-like isoform X1 [K07968; EC 2.4.1.90, 2.4.1.38, 2.4.1.-]
* B4GALT3 (112990044): beta-1,4-galactosyltransferase 3 [K07968; EC 2.4.1.90, 2.4.1.38, 2.4.1.-]
* CHST10 (112984965): carbohydrate 3-sulfotransferase 10 [K09674; EC 2.8.2.-]
* B3GAT2 (112980767): galactosylgalactosylxylosylprotein 3-beta-glucuronosyltransferase 2 [K10157; EC 2.4.1.135]

The pathway described above: Mannose type O-glycan biosynthesis - Dromaius novaehollandiae (emu)
KEGG pathway dne00515
Class: Metabolism > Glycan biosynthesis and metabolism
